Gemmobacter-aquarius (paromita98/RECONSTRUCTION-OF-GENOME-SCALE-METABOLIC-MODEL): L-phenylalanine degradation VI (Stickland reaction)
Organism: Paragemmobacter aquarius
19 reactions and 4 genes.

reaction | equation | compartment | EC | gene rule | PMID
rxn00483_c0: L-Tryptophan:2-oxoglutarate aminotransferase | 2-Oxoglutarate + L-Tryptophan ⇌ L-Glutamate + Indolepyruvate | cytosol | 2.6.1.1, 2.6.1.57, 2.6.1.27 | NZ_CP028918_1_2445599_2446780 or NZ_CP028918_1_351560_352732 | -
rxn00493_c0: L-Phenylalanine:2-oxoglutarate aminotransferase | 2-Oxoglutarate + L-Phenylalanine ⇌ L-Glutamate + Phenylpyruvate | cytosol | 2.6.1.1, 2.6.1.57, 2.6.1.27 | NZ_CP028918_1_2445599_2446780 or NZ_CP028918_1_351560_352732 | -
rxn01947_c0: 5-Hydroxy-L-tryptophan:2-oxoglutarate aminotransferase | 2-Oxoglutarate + 5-Hydroxy-L-tryptophan ⇌ L-Glutamate + 5-Hydroxyindolepyruvate | cytosol | 2.6.1.1, 2.6.1.57, 2.6.1.27 | NZ_CP028918_1_2445599_2446780 or NZ_CP028918_1_351560_352732 | -
rxn00997_c0: Phenyllactate:NAD+ oxidoreductase | NAD + PLCT ⇌ H+ + NADH + Phenylpyruvate | cytosol | 1.1.1.110, 1.1.1.222 | - | -
rxn00998_c0: Phenyllactate:NADP+ oxidoreductase | NADP + PLCT ⇌ H+ + NADPH + Phenylpyruvate | cytosol | 1.1.1.110, 1.1.1.222 | - | -
rxn01447_c0: Indolelactate:NAD+ oxidoreductase | NAD + Indolelactate ⇌ H+ + NADH + Indolepyruvate | cytosol | 1.1.1.110, 1.1.1.222 | - | -
rxn02392_c0: 4-hydroxyphenyllactate:NAD+ oxidoreductase | NAD + HPL ⇌ H+ + NADH + p-hydroxyphenylpyruvate | cytosol | 1.1.1.110, 1.1.1.222 | - | -
rxn02393_c0: (R)-3-(4-hydroxyphenyl)lactate:NAD+ 2-oxidoreductase | NAD + (R)-3-(4-Hydroxyphenyl)lactate ⇌ H+ + NADH + p-hydroxyphenylpyruvate | cytosol | 1.1.1.110, 1.1.1.222 | - | -
rxn02394_c0: 4-Hydroxyphenyllactate:NADP+ oxidoreductase | NADP + HPL ⇌ H+ + NADPH + p-hydroxyphenylpyruvate | cytosol | 1.1.1.110, 1.1.1.222 | - | -
rxn02395_c0: (R)-3-(4-hydroxyphenyl)lactate:NADP+ 2-oxidoreductase | NADP + (R)-3-(4-Hydroxyphenyl)lactate ⇌ H+ + NADPH + p-hydroxyphenylpyruvate | cytosol | 1.1.1.110, 1.1.1.222 | - | -
rxn07603_c0: (E)-cinnamoyl-CoA:(R)-phenyllactate CoA-transferase | H+ + PLCT + Cinnamoyl-CoA → (E)-Cinnamate + (R)-Phenyllactyl-CoA | cytosol | 2.8.3.17 | - | -
rxn40746_c0: 3-(aryl)acrylate reductase | (E)-Cinnamate + ETF-Reduced → H+ + ETF-Oxidized + Phenylpropanoate | cytosol | 1.3.8.15 | NZ_CP028918_1_3252251_3251115 or NZ_CP028918_1_343150_344301 | -
rxn43002_c0: (R)-3-(aryl)lactoyl-CoA dehydratase | (R)-Phenyllactyl-CoA → H2O + H+ + Cinnamoyl-CoA | cytosol | 4.2.1.175 | - | -
rxn40939_c0: (R)-3-(aryl)lactoyl-CoA dehydratase | (R)-3-(indol-3-yl)lactoyl-CoA → H2O + (E)-3-(indol-3-yl)acryloyl-CoA | cytosol | 4.2.1.175 | - | -
rxn43343_c0: 3-(aryl)acryloyl-CoA:(R)-3-(aryl)lactate CoA-transferase | Indolelactate + (E)-3-(indol-3-yl)acryloyl-CoA ⇌ (R)-3-(indol-3-yl)lactoyl-CoA + (2E)-3-(1H-indol-3-yl)prop-2-enoate | cytosol | 2.8.3.17 | - | -
rxn45361_c0: 3-(aryl)acrylate reductase | ETF-Reduced + (2E)-3-(1H-indol-3-yl)prop-2-enoate → H+ + ETF-Oxidized + 3-(1H-indol-3-yl)propanoate | cytosol | 1.3.8.15 | NZ_CP028918_1_3252251_3251115 or NZ_CP028918_1_343150_344301 | -
rxn44705_c0: (R)-3-(aryl)lactoyl-CoA dehydratase | (2R)-2-hydroxy-3-(4-hydroxyphenyl)propanoyl-CoA → H2O + 4-Coumaroyl-CoA | cytosol | 4.2.1.175 | - | -
rxn46948_c0: 3-(aryl)acryloyl-CoA:(R)-3-(aryl)lactate CoA-transferase | 4-Coumaroyl-CoA + (R)-3-(4-Hydroxyphenyl)lactate ⇌ 4-Coumarate + (2R)-2-hydroxy-3-(4-hydroxyphenyl)propanoyl-CoA | cytosol | 2.8.3.17 | - | -
rxn46031_c0: 3-(aryl)acrylate reductase | 4-Coumarate + ETF-Reduced → H+ + ETF-Oxidized + Phloretate | cytosol | 1.3.8.15 | NZ_CP028918_1_3252251_3251115 or NZ_CP028918_1_343150_344301 | -